Dimethyl Sulfoxide Electron Transfer (SMP0467252)

Organism: [Bacteroides] pectinophilus ATCC 43243
Category: Metabolite Pathway / Metabolic
Propagated by homology from SMP0001906

Description:
The pathway can start in various spots. First step in this case starts with NADH interacting with a menaquinone oxidoreductase resulting in the release of a NADH and a hydrogen Ion, at the same time in the inner membrane a menaquinone interacts with 2 electrons and 2 hydrogen ions thus releasing a menaquinol. This allows for 4 hydrogen ions to be transferred from the cytosol to the periplasmic space. The menaquinol then interacts with a dimethyl sulfoxide reductase resulting in the release of 2 hydrogen ion and 2 electrons. At the same time dimethyl sulfoxide and 2 hydrogen ions interact with the enzyme resulting in the release of a dimethyl sulfide and a water molecule, this reaction happening in the periplasmic space. The second set of reactions starts with a hydrogen interacting with a menaquinone oxidoreductase resulting in the release of two electrons being released into the inner membrane which then react with with 2 hydrogen ion and a menaquinone to produce a menaquinol. This menaquinol then reacts with a trimethylamine N-oxide reductase following the same steps as mentioned before. The third set of reactions starts with with formate interacting with a formate dehydrogenase-O resulting in a release of carbon dioxide and a hydrogen ion, this releases 2 electrons that interact with a menaquinone and two hydrogen ions. This releases a menaquinol which then reacts with a trimethylamine N-oxide reductase following the same steps as mentioned before

Compounds and other labels in the diagram:
4Fe-4S; Carbon dioxide; Cobalt; Dimethylsulfide; Dimethyl sulfoxide; Electron; Formic acid; Hydrogen Ion; Menaquinol 8; menaquinone-8; NAD; NADH; NAD  H+; Protein; Water